Organism: Candidozyma pseudohaemuli. Proteins placed by automatic annotation (unreviewed entries).

Sub-pathway: prephenate from chorismate
Step 1 of 1: chorismate mutase (EC 5.4.99.5). Genes: C7M61_003681 (A0A2P7YLG3)
  chorismate = prephenate [RHEA:13897]

Pathway: prephenate biosynthesis (metabolic intermediate biosynthesis) in Candidozyma pseudohaemuli.
